Organism: Affinirhizobium rhizoryzae. Proteins placed by automatic annotation (unreviewed entries).

Member: cytochrome-c oxidase (EC 7.1.1.9). Genes: GGQ72_001451 (A0A7W6LEX4), GGQ72_002241 (A0A7W6PS67), GGQ72_002642 (A0A7W6PSS9)
  4 Fe(II)-[cytochrome c] + O2 + 8 H(+)(in) = 4 Fe(III)-[cytochrome c] + 2 H2O + 4 H(+)(out) [RHEA:11436]
Other members. Genes: GGQ72_002238 (A0A7W6LG11)

Pathway: oxidative phosphorylation (energy metabolism) in Affinirhizobium rhizoryzae.
